FMN biosynthesis in Arachis duranensis

Class: Cofactor biosynthesis. Proteins placed by automatic annotation (unreviewed entries).

Other members. Genes: LOC107480632 (A0A6P4CT21)
